UMP biosynthesis via de novo pathway in Clostridium tetani E88

Class: Pyrimidine metabolism. Proteins placed by automatic annotation (unreviewed entries).

Sub-pathway: (S)-dihydroorotate from bicarbonate
Step 2 of 3: aspartate carbamoyltransferase (EC 2.1.3.2). Genes: CTC_02384 (Q891I8)
  carbamoyl phosphate + L-aspartate = N-carbamoyl-L-aspartate + phosphate + H(+) [RHEA:20013]
Step 3 of 3: dihydroorotase (EC 3.5.2.3). Genes: pyrC (CTC_02382, Q891J0), pyrC (CTC_00927, Q896S1)
  (S)-dihydroorotate + H2O = N-carbamoyl-L-aspartate + H(+) [RHEA:24296]

Sub-pathway: orotate from (S)-dihydroorotate (NAD(+) route)
Step 1 of 1: dihydroorotate dehydrogenase (NAD(+)) (EC 1.3.1.14). Genes: pyrD (CTC_02379, Q891J3), pyrD (CTC_00930, Q896R8)
  (S)-dihydroorotate + NAD(+) = orotate + NADH + H(+) [RHEA:13513]
  (S)-dihydroorotate + A = orotate + AH2 [RHEA:18073]

Not placed at a step:
Other members. Genes: pyrK (CTC_02380, Q891J2)
